urate conversion to allantoin I

Organism: Zea mays M162W
Source: MaizeGDB_E2P2_M162W E2P2 pathway table (computationally predicted pathway/genome database)

Reaction steps:
1. urate + dioxygen + H2O => (S)-5-hydroxyisourate + hydrogen peroxide (EC 1.7.3.3; URATE-OXIDASE-RXN)
   enzyme: factor independent urate hydroxylase, encoded by Zm00033ab155220
2. (S)-5-hydroxyisourate + H2O => (S)-2-oxo-4-hydroxy-4-carboxy-5-ureidoimidazoline + H+ (EC 3.5.2.17; 3.5.2.17-RXN)
   enzyme: hydroxyisourate hydrolase, encoded by Zm00033ab415110
3. H+ + (S)-2-oxo-4-hydroxy-4-carboxy-5-ureidoimidazoline => (S)-(+)-allantoin + CO2 (EC 4.1.1.97; RXN-6201)
   enzyme: 2-oxo-4-hydroxy-4-carboxy-5-ureidoimidazoline decarboxylase, encoded by Zm00033ab415110

Genes (2): Zm00033ab155220, Zm00033ab415110

Identifier: PWY-5691
Pathway class: Urate Degradation
Linked pathways: (S)-(+)-allantoin -> Allantoin Degradation
Evidence in the reference record: computational, experimental
References: PMID 1998721

Summary (from the reference record of this pathway):
The purine degradation pathway plays an important role in nitrogen metabolism in most organisms. The final product of de novo purine biosynthesis, IMP, is degraded through sequential enzymatic steps into urate, which contains a high level of nitrogen [PMID 11891236] (see purine nucleotides degradation I (plants)). In most organisms, including some bacteria, plants, and certain animals, urate is metabolized via a common pathway, producing the stereospecific form (S)-(+)-allantoin as the final product [PMID 16317038]. Some organisms that are not able to degrade urate include humans, apes, birds and reptiles [PMID 16462750]. It has previously been thought that allantoin is formed from urate in a single step, catalyzed by sepiapterin reductase. However, it is now established that the process involves three different enzymes [PMID 16462750]. In the first step of the pathway factor-independent urate hydroxylase catalyzes the conversion of urate to 5-hydroxyisourate. 5-hydroxyisourate is relatively unstable, and indeed decomposes in vitro to yield allantoin. However, this spontaneous reaction is unlikely to be physiologically relevant, because spontaneous decomposition yields racemic allantoin, while organisms contain mostly the (S)-(+)-allantoin enantiomer. An enzyme that catalyzes the hydrolysis of the N1-C6 bond of 5-hydroxyisourate, forming 2-oxo-4-hydroxy-4-carboxy-5-ureidoimidazoline, has been discovered and isolated from Glycine max [PMID 10567345]. An enzyme that catalyzes the decarboxylation of 2-oxo-4-hydroxy-4-carboxy-5-ureidoimidazoline to (S)-(+)-allantoin was first discovered in mouse [PMID 16462750] and later purified from Arabidopsis thaliana col[PMID 20167108, 20511299] and Bacillus subtilis [PMID 17567580]. This pathway is part of various metaboilc processes, including both degradative pathways, such as the degradation of purines to glyoxylate and urea or ammonia, and biosynthetic pathways, such as the plant biosynthesis of ureides, which is part of the mechanism used by tropical legumes to trasport the nitrogen fixed by their bacterial symbionts in the root nodules to the rest of the plant (see ureide biosynthesis).
